Organism: Rhizophagus irregularis. Proteins placed by automatic annotation (unreviewed entries).

Sub-pathway: 5-amino-1-(5-phospho-D-ribosyl)imidazole from N(2)-formyl-N(1)-(5-phospho-D-ribosyl)glycinamide
Step 1 of 2: phosphoribosylformylglycinamidine synthase (EC 6.3.5.3). Genes: RhiirA4_524716 (A0A2I1FYK2)
  N(2)-formyl-N(1)-(5-phospho-beta-D-ribosyl)glycinamide + L-glutamine + ATP + H2O = 2-formamido-N(1)-(5-O-phospho-beta-D-ribosyl)acetamidine + L-glutamate + ADP + phosphate + H(+) [RHEA:17129]
Step 2 of 2: phosphoribosylformylglycinamidine cyclo-ligase (EC 6.3.3.1); phosphoribosylamine--glycine ligase (EC 6.3.4.13). Genes: RhiirA4_544879 (A0A2I1GQH2)
  2-formamido-N(1)-(5-O-phospho-beta-D-ribosyl)acetamidine + ATP = 5-amino-1-(5-phospho-beta-D-ribosyl)imidazole + ADP + phosphate + H(+) [RHEA:23032]
  5-phospho-beta-D-ribosylamine + glycine + ATP = N(1)-(5-phospho-beta-D-ribosyl)glycinamide + ADP + phosphate + H(+) [RHEA:17453]

Sub-pathway: 5-amino-1-(5-phospho-D-ribosyl)imidazole-4-carboxylate from 5-amino-1-(5-phospho-D-ribosyl)imidazole (carboxylase route)
Step 1 of 1: phosphoribosylaminoimidazole carboxylase (EC 4.1.1.21). Genes: RhiirA4_450373 (A0A2I1FT19)
  5-amino-1-(5-phospho-D-ribosyl)imidazole-4-carboxylate + H(+) = 5-amino-1-(5-phospho-beta-D-ribosyl)imidazole + CO2 [RHEA:10792]

Sub-pathway: 5-amino-1-(5-phospho-D-ribosyl)imidazole-4-carboxamide from 5-amino-1-(5-phospho-D-ribosyl)imidazole-4-carboxylate
Step 2 of 2: adenylosuccinate lyase (EC 4.3.2.2). Genes: RhiirA4_400353 (A0A2I1GDU7)
  (2S)-2-[5-amino-1-(5-phospho-beta-D-ribosyl)imidazole-4-carboxamido]succinate = 5-amino-1-(5-phospho-beta-D-ribosyl)imidazole-4-carboxamide + fumarate [RHEA:23920]
  N(6)-(1,2-dicarboxyethyl)-AMP = fumarate + AMP [RHEA:16853]

Sub-pathway: N(1)-(5-phospho-D-ribosyl)glycinamide from 5-phospho-alpha-D-ribose 1-diphosphate
Step 1 of 2: amidophosphoribosyltransferase (EC 2.4.2.14). Genes: RhiirA4_402871 (A0A2I1GJN0)
  5-phospho-beta-D-ribosylamine + L-glutamate + diphosphate = 5-phospho-alpha-D-ribose 1-diphosphate + L-glutamine + H2O [RHEA:14905]

Not placed at a step:
Other members. Genes: RhiirA4_338509 (A0A2I1G1Z5), RhiirA4_542141 (A0A2I1GDW8), RhiirA4_404451 (A0A2I1GPB6), RhiirA4_404727 (A0A2I1GQF1)

Pathway: IMP biosynthesis via de novo pathway (purine metabolism) in Rhizophagus irregularis.
